Polyprenyl Metabolism in Luteipulveratus mongoliensis MN07 A0370
Subsystem of EMBL GEMs Luteipulveratus mongoliensis MN07 A0370, a genome-scale metabolic model of Luteipulveratus mongoliensis MN07 A0370. It holds 5 reactions and 2 genes.
The model file names no subsystems; reactions are grouped by the subsystem or pathway that their identifiers have in BiGG, VMH, KEGG or MetaCyc, so a group may be only a fragment of its pathway.

- Farnesyl diphosphate + 7 Isopentenyl diphosphate => 7 Diphosphate + (E,E,E,E,E,E,E,Z,Z) Decaprenyl diphosphate in the cytosol. DCPDPS, no gene assigned.
- Isopentenyl diphosphate + (E,E,E,E,E,E,E,Z,Z) Decaprenyl diphosphate => Diphosphate + Undecaprenyl diphosphate in the cytosol. UDPDPS2, encoded by WP_052592016.1.
- Farnesyl diphosphate + 7 Isopentenyl diphosphate => 7 Diphosphate + All trans Decaprenyl diphosphate in the cytosol. Decaprenyl synthase (EC 2.5.1.91), no gene assigned.
- Isopentenyl diphosphate + All trans Decaprenyl diphosphate => Diphosphate + Undecaprenyl diphosphate in the cytosol. Undecaprenyl-diphosphate synthase, encoded by WP_052592016.1.
- 2-C-methyl-D-erythritol 2,4-cyclodiphosphate + H+ => 1-hydroxy-2-methyl-2-(E)-butenyl 4-diphosphate + H2O in the cytosol. 2C-methyl-D-erythritol 2,4 cyclodiphosphate dehydratase, encoded by WP_052591782.1.

Genes: WP_052591782.1, WP_052592016.1